Phosphatidylinositol phosphate biosynthesis in Micromonospora nigra

Class: Phospholipid metabolism. Proteins placed by automatic annotation (unreviewed entries).

Member. Genes: GA0070616_4716 (A0A1C6SVT5)
  1,2-di-(9Z-octadecenoyl)-sn-glycero-3-cytidine-5'-diphosphate + 1D-myo-inositol 3-phosphate = 1,2-di-(9Z-octadecenoyl)-sn-glycero-3-phospho-(1D-myo-inositol-3-phosphate) + CMP + H(+) [RHEA:61216]
  a CDP-1,2-diacyl-sn-glycerol + 1D-myo-inositol 3-phosphate = a 1,2-diacyl-sn-glycero-3-phospho-(1D-myo-inositol-3-phosphate) + CMP + H(+) [RHEA:60504]
